Organism: Chlamydomonas reinhardtii
Source: MapMan bin assignment (MapMan 3, JGI v5.5)

Genes assigned to this bin (1):
- CHLRE_08g365692v5 (uncharacterized protein)

MapMan bin: S-assimilation > sulfite redox
Identifier: 14.3
Parent bin: S-assimilation
